Gut microbiome atlas model msp_1834, a genome-scale metabolic model of unclassified Prevotellaceae (metagenomic species pangenome msp_1834): subsystems with one or two reactions
The model file names no subsystems; reactions are grouped by the subsystem or pathway that their identifiers have in BiGG, VMH, KEGG or MetaCyc, so a group may be only a fragment of its pathway.

1. Pyrophosphate phosphohydrolase, EC 3.6.1.1
   H2O + PPi -> 2 Phosphate + 2 H+  (cytosol)
Subsystem: (aminomethyl)phosphonate degradation

1. Ammonia:(acceptor) oxidoreductase, EC 1.7.1.10, 1.7.99.1
   NADH + 2 H+ + Hydroxylamine -> H2O + NAD + NH3  (cytosol)
2. ATP:carbamate phosphotransferase, EC 2.7.2.2
   ADP + Carbamoylphosphate -> ATP + H+ + Carbamate  (cytosol)
Subsystem: Nitrogen metabolism

1. Acetyl-CoA:orthophosphate acetyltransferase, EC 2.3.1.8
   Phosphate + Acetyl-CoA + H+ <-> CoA + Acetylphosphate  (cytosol)
2. ATP:acetate phosphotransferase, EC 2.7.2.1, 2.7.2.15
   ADP + Acetylphosphate -> ATP + Acetate + H+  (cytosol)
Subsystem: Taurine and hypotaurine metabolism

1. Superoxide:superoxide oxidoreductase, EC 1.15.1.1
   2 O2- -> O2 + H2O2  (cytosol)
Subsystem: superoxide radicals degradation

1. D-Glucose-1-phosphate phosphohydrolase, EC 3.1.3.10
   H2O + Glucose-1-phosphate -> Phosphate + D-Glucose + H+  (cytosol)
Subsystem: glucose and glucose-1-phosphate degradation

1. L-Alanine racemase, EC 5.1.1.1
   L-Alanine <-> D-Alanine  (cytosol)
2. D-AlanineD-Alanine ligase (ADP-forming), EC 6.3.2.4
   ATP + 2 D-Alanine -> ADP + Phosphate + H+ + Ala-Ala  (cytosol)
Subsystem: D-Alanine metabolism

1. GTP 7,8-8,9-dihydrolase, EC 3.5.4.16
   H2O + GTP -> Formate + H+ + 7,8-Dihydroneopterin 3'-triphosphate  (cytosol)
Subsystem: superpathway of chorismate metabolism

1. O-Acetyl-L-homoserine acetate-lyase (adding methanethiol), EC 2.5.1.49, 4.2.99.10
   MTTL + O-Acetyl-L-homoserine -> Acetate + L-Methionine + H+  (cytosol)
Subsystem: S-methyl-5-thio-alpha-D-ribose 1-phosphate degradation II

1. salicylate,NADH:oxygen oxidoreductase (1-hydroxylating,, EC 1.14.13.1
   NADH + O2 + 2 H+ + SALC -> H2O + NAD + CO2 + Catechol  (cytosol)
Subsystem: Dioxin degradation

1. D-Glucose:D-fructose oxidoreductase, EC 1.1.99.28
   D-Glucose + D-Fructose -> Gluconolactone + Sorbitol  (cytosol)
Subsystem: sorbitol biosynthesis II

1. Choline sulfate sulfohydrolase, EC 3.1.6.6
   H2O + Choline sulfate -> Sulfate + H+ + Choline  (cytosol)
Subsystem: choline-O-sulfate degradation

1. D-Fructose 6-phosphate:D-glyceraldehyde-3-phosphate glycolaldehyde, EC 2.2.1.1
   D-fructose-6-phosphate + Glyceraldehyde3-phosphate <-> D-Xylulose5-phosphate + D-Erythrose4-phosphate  (cytosol)
2. Sedoheptulose 1,7-bisphosphate D-glyceraldehyde-3-phosphate-lyase, EC 4.1.2.13
   Sedoheptulose 1,7-bisphosphate <-> Glycerone-phosphate + D-Erythrose4-phosphate  (cytosol)
Subsystem: Carbon fixation in photosynthetic organisms

1. Butanoyl-CoA:acetoacetate CoA-transferase, EC 2.8.3.9
   Butyryl-CoA + Acetoacetate <-> Butyrate + Acetoacetyl-CoA  (cytosol)
2. 5,10-Methylenetetrahydrofolate:glycine hydroxymethyltransferase, EC 2.1.2.1, 4.1.2.-
   Glycine + 4-Trimethylammoniobutanal <-> 3-Hydroxy-N6,N6,N6-trimethyl-L-lysine  (cytosol)
Subsystem: Lysine degradation

1. D-Arabinose-5-phosphate ketol-isomerase, EC 5.3.1.13
   D-Arabinose5-phosphate <-> D-Ribulose5-phosphate  (cytosol)
Subsystem: superpathway of (Kdo)2-lipid A biosynthesis

1. UDP galactose:undecaprenyl-phosphate galactose phosphotransferase, EC 2.7.8.6
   UDP-galactose + Undecaprenylphosphate <-> UMP + alpha-D-Galactosyl-diphosphoundecaprenol  (cytosol)
Subsystem: succinoglycan biosynthesis

1. D-Gluconate:NAD+ 5-oxidoreductase, EC 1.1.1.69
   NADH + H+ + 5-Dehydrogluconate -> NAD + GLCN  (cytosol)
2. D-Gluconate:NADP+ 5-oxidoreductase, EC 1.1.1.69
   NADPH + H+ + 5-Dehydrogluconate -> NADP + GLCN  (cytosol)
Subsystem: L-idonate degradation

1. ATP:Sedoheptulose 7-phosphate 1-phosphotransferase, EC 2.7.1.11
   ATP + Sedoheptulose7-phosphate -> ADP + Sedoheptulose 1,7-bisphosphate  (cytosol)
Subsystem: sedoheptulose bisphosphate bypass

1. L-Aspartate-4-semialdehyde hydro-lyase (adding pyruvate and, EC 4.2.1.52
   Pyruvate + L-Aspartate4-semialdehyde -> 2 H2O + H+ + Dihydrodipicolinate  (cytosol)
Subsystem: L-lysine biosynthesis I

1. amygdalin beta-glucosidase, EC 3.2.1.117
   H2O + (R)-Amygdalin -> D-Glucose + (R)-Prunasin  (cytosol)
2. (R)-Prunasin beta-D-glucohydrolase, EC 3.2.1.118
   H2O + (R)-Prunasin -> D-Glucose + Mandelonitrile  (cytosol)
Subsystem: Cyanoamino acid metabolism

1. 4-Nitrophenyl phosphate phosphohydrolase, EC 3.1.3.1, 3.1.3.2, 3.1.3.41
   H2O + 4-Nitrophenyl phosphate -> Phosphate + H+ + PNP  (cytosol)
2. 3-hydroxy-5-oxohexanoyl-CoA:acetate CoA-transferase, EC 2.8.3.8
   Acetyl-CoA + 3-Hydroxy-5-oxohexanoate <-> Acetate + 3-Hydroxy-5-oxohexanoyl-CoA  (cytosol)
Subsystem: Aminobenzoate degradation

1. O3-Acetyl-L-serine acetate-lyase (adding hydrogen sulfide), EC 2.5.1.47
   O-Acetyl-L-serine + Selenide <-> Acetate + H+ + Selenocysteine  (cytosol)
Subsystem: superpathway of seleno-compound metabolism

1. Estrone 3-sulfate sulfohydrolase, EC 3.1.6.1
   H2O + Estrone 3-sulfate -> Sulfate + H+ + Estrone  (cytosol)
Subsystem: Steroid hormone biosynthesis

1. 3-Ketolactose galactohydrolase, EC 3.2.1.23
   H2O + 3-Ketolactose -> beta-D-Glucose + 3-Keto-beta-D-galactose  (cytosol)
Subsystem: lactose degradation II

1. ATP:sulfate adenylyltransferase, EC 2.7.7.4
   ATP + Selenate <-> PPi + Adenylylselenate  (cytosol)
2. Hydrogen selenide:NADP+ oxidoreductase, EC 1.8.1.-
   3 NADPH + 3 H+ + Selenite -> 3 H2O + 3 NADP + Selenide  (cytosol)
Subsystem: Selenocompound metabolism

1. beta-D-Glucosyl-2-coumarinate glucohydrolase, EC 3.2.1.21
   H2O + beta-D-Glucosyl-2-coumarinate -> D-Glucose + 2-Coumarinate  (cytosol)
2. S-adenosyl-L-methionine:caffeoyl-CoA 3-O-methyltransferase, EC 2.1.1.104
   S-Adenosyl-L-methionine + 5-Hydroxyferuloyl-CoA <-> S-Adenosyl-homocysteine + H+ + Sinapoyl-CoA  (cytosol)
Subsystem: Phenylpropanoid biosynthesis

1. cis-4,5-dihydroxycyclohexa-1(6),2-diene-1,2-dicarboxylate:NAD+, EC 1.3.1.64
   NAD + Phthalate-4,5-cis-dihydrodiol -> NADH + H+ + 4,5-Dihydroxyphthalate  (cytosol)
2. rxn03906, EC 1.14.13.1
   NADH + O2 + 2 H+ + 1-Hydroxy-2-naphthoate -> H2O + NAD + CO2 + 1,2-Naphthalenediol  (cytosol)
Subsystem: Polycyclic aromatic hydrocarbon degradation

1. Chloroacetic acid halidohydrolase, EC 3.8.1.2, 3.8.1.3
   H2O + Chloroacetic acid <-> H+ + Cl- + Glycolate  (cytosol)
Subsystem: Chlorocyclohexane and chlorobenzene degradation

1. rxn03864, EC 1.1.1.-
   NADH + H+ + 2-Oxocyclohexane-1-carbonyl-CoA -> NAD + 2-Hydroxycyclohexane-1-carboxyl-CoA  (cytosol)
Subsystem: Benzoate degradation

1. FMNH2:NAD+ oxidoreductase, EC 1.5.1.29
   NADH + FMN + H+ -> NAD + FMNH2  (cytosol)
2. FMNH2:NADP+ oxidoreductase, EC 1.5.1.29
   NADPH + FMN + H+ -> NADP + FMNH2  (cytosol)
Subsystem: Butirosin and neomycin biosynthesis

1. sedoheptulose-7-phosphate:D-glyceraldehyde-3-phosphate, EC 2.2.1.1
   ribose-5-phosphate + Aminofructose 6-phosphate -> Sedoheptulose7-phosphate + Iminoerythrose 4-phosphate  (cytosol)
Subsystem: Biosynthesis of ansamycins

1. rxn04480
   H+ + Pyridoxamine phosphate + dTDP 1-ester with (6R)-5,6-dihydro-4-hydroxy-6-methyl-5-oxo-2H-pyran <-> Pyridoxal phosphate + dTDP-3-amino-2,3,6-trideoxy-D-threo-hexopyranos-4-ulose  (cytosol)
Subsystem: Biosynthesis of vancomycin group antibiotics

1. fatty-acid--CoA ligase (tetradecanoate), EC 6.2.1.3
   ATP + CoA + H+ + Myristic acid -> PPi + AMP + Myristoyl-CoA  (cytosol)
Subsystem: long-chain fatty acid activation

1. GDPmannose:dolichyl-phosphate O-beta-D-mannosyltransferase, EC 2.4.1.83
   GDP-mannose + Dolichyl phosphate <-> GDP + Dolichyl phosphate D-mannose  (cytosol)
Subsystem: N-Glycan biosynthesis

1. S-(5-deoxy-D-ribos-5-yl)-L-homocysteine homocysteine-lyase, EC 4.4.1.21
   S-Ribosylhomocysteine -> Homocysteine + 4-5-dihydroxy-2-3-pentanedione  (cytosol)
Subsystem: S-adenosyl-L-methionine cycle I

1. Acetyl-CoA:1-alkyl-sn-glycero-3-phosphate 2-O-acetyltransferase, EC 2.3.1.51
   Acyl-CoA + 1-Alkyl-sn-glycero-3-phosphate -> CoA + 2-Acyl-1-alkyl-sn-glycero-3-phosphate  (cytosol)
Subsystem: Ether lipid metabolism

1. N-Acetyl-D-galactosaminyl-(N-acetylneuraminyl)-D-galactosyl-D-, EC 3.2.1.52
   H2O + GM2 -> N-Acetyl-D-chondrosamine + GM3  (cytosol)
Subsystem: Glycosphingolipid biosynthesis - ganglio series

1. Penicillin hydrolase, EC 3.5.2.6
   H2O + Penam -> H+ + Penicilloic acid  (cytosol)
Subsystem: Penicillin and cephalosporin biosynthesis

1. rxn07456, EC 6.3.5.5
   2 ATP + NH3 + H2CO3 -> 2 ADP + Phosphate + H+ + Carbamoylphosphate  (cytosol)
Subsystem: UREA CYCLE

1. rxn07489, EC 3.1.3.-
   H2O + L-Galactose 1-phosphate -> Phosphate + H+ + L-Galactose  (cytosol)
Subsystem: Ascorbate and aldarate metabolism

1. rxn07573, EC 1.1.1.-
   NADPH + H+ + 3-Oxostearoyl-CoA -> NADP + 3-Hydroxystearoyl-CoA  (cytosol)
Subsystem: Biosynthesis of unsaturated fatty acids

1. UDP-N-acetylglucosamine:undecaprenylphosphate N-acetylglucosamine -1-phosphate transferase, EC 2.7.8.33
   UDP-N-acetylglucosamine + Undecaprenylphosphate <-> UMP + Undecaprenyl diphospho N-acetyl-glucosamine  (cytosol)
Subsystem: enterobacterial common antigen biosynthesis

1. enoyl-[acyl-carrier-protein] reductase (NADH) (n-C16:0), EC 1.3.1.9
   NADH + H+ + (2E)-Hexadecenoyl-[acp] -> NAD + Palmitoyl-ACP  (cytosol)
2. fatty-acyl-ACP hydrolase, EC 3.1.2.14
   H2O + Palmitoyl-ACP -> H+ + Palmitate + ACP  (cytosol)
Subsystem: superpathway of fatty acid biosynthesis II (plant)

1. enoyl-[acyl-carrier-protein] reductase (NADPH) (n-C16:0), EC 1.3.1.10
   NADPH + H+ + (2E)-Hexadecenoyl-[acp] -> NADP + Palmitoyl-ACP  (cytosol)
Subsystem: palmitate biosynthesis I (animals and fungi)

1. ketol-acid reductoisomerase (2-Acetolactate), EC 1.1.1.86
   NADPH + H+ + 2-Aceto-2-hydroxybutanoate -> NADP + 2,3-Dihydroxy-3-methylvalerate  (cytosol)
Subsystem: superpathway of branched chain amino acid biosynthesis

1. Spermidine acetyltransferase, EC 2.3.1.57
   Acetyl-CoA + Spermidine -> CoA + H+ + N1-Acetylspermidine  (cytosol)
Subsystem: spermine and spermidine degradation I

1. stearoyl-glycerol-3-phosphate O-acyltransferase, EC 2.3.1.15
   Glycerol-3-phosphate + strcoa -> CoA + 1-octadecanoyl-sn-glycerol 3-phosphate  (cytosol)
Subsystem: superpathway of phospholipid biosynthesis I (bacteria)

1. beta-D-glucuronoside glucuronosohydrolase, EC 3.2.1.31
   H2O + Luteolin 7-O-[beta-D-glucuronosyl-(1->2)-beta-D-glucuronide]-4'-O-beta-D- glucuronide -> Glucuronate + Luteolin 7-O-beta-D-diglucuronide  (cytosol)
Subsystem: Flavone and flavonol biosynthesis

1. 1,5-anhydro-D-mannitol:NADP+ oxidoreductase, EC 1.1.1.292
   NADPH + H+ + 1,5-Anhydro-D-fructose -> NADP + 1,5-Anhydro-D-mannitol  (cytosol)
Subsystem: 1,5-anhydrofructose degradation

1. aldophosphamide:glutathione R-transferase, EC 2.5.1.18
   GSH + Aldophosphamide <-> H2O + 4-Glutathionyl cyclophosphamide  (cytosol)
Subsystem: Drug metabolism - cytochrome P450

1. Glutathione S-transferase, EC 2.5.1.18
   GSH + R-CN <-> H+ + HCN + R-S-Glutathione  (cytosol)
Subsystem: Fluorobenzoate degradation

1. acetyl-CoA:demethylphosphinothricin N-acetyltransferase, EC 2.3.1.-, 2.3.1.183
   Acetyl-CoA + Demethylphosphinothricin <-> CoA + N-Adpt  (cytosol)
Subsystem: Phosphonate and phosphinate metabolism

1. S-sulfanylglutathione:oxygen oxidoreductase, EC 1.13.11.18
   H2O + O2 + S-Sulfanylglutathione -> GSH + Sulfite  (cytosol)
Subsystem: sulfide oxidation III (persulfide dioxygenase)

1. 2-dehydro-L-idonate:NADP+ 5-oxidoreductase, EC 1.1.1.274
   NADP + L-Sorbosonate <-> NADPH + H+ + 2,5-diketo-D-gluconate  (cytosol)
Subsystem: ketogluconate metabolism

1. ATP synthase (four protons for one ATP) (periplasm), EC 3.6.3.14, 7.1.2.2
   ADP [cytosol] + Phosphate [cytosol] + 4 H+ [extracellularC] -> H2O [cytosol] + ATP [cytosol] + 3 H+ [cytosol]
Subsystem: ATP biosynthesis

1. 4-Methyl-2-oxopentanoate:NAD+ oxidoreductase, EC 1.2.1.25
   ADP + Phosphate + Isovaleryl-CoA -> ATP + CoA + Isovaleric acid  (cytosol)
Subsystem: L-leucine degradation I